Mismatch repair - Sphingobium cloacae
KEGG pathway sclo03430
Organism: Sphingobium cloacae (Prokaryotes > Bacteria > Alphaproteobacteria > Sphingobium)
Genes are placed on KEGG's reference pathway by orthology. The organism may not use every step.
Only part of this genome's gene assignments is listed here.
Class: Genetic Information Processing > Replication and repair

DNA mismatch repair (MMR) is a highly conserved biological pathway that plays a key role in maintaining genomic stability. MMR corrects DNA mismatches generated during DNA replication, thereby preventing mutations from becoming permanent in dividing cells. MMR also suppresses homologous recombination and was recently shown to play a role in DNA damage signaling. Defects in MMR are associated with genome-wide instability, predisposition to certain types of cancer including HNPCC, resistance to certain chemotherapeutic agents, and abnormalities in meiosis and sterility in mammalian systems. The Escherichia coli MMR pathway has been extensively studied and is well characterized. In E. coli, the mismatch-activated MutS-MutL-ATP complex licenses MutH to incise the nearest unmethylated GATC sequence. UvrD and an exonuclease generate a gap. This gap is filled by pol III and DNA ligase. The GATC sites are then methylated by Dam. Several human MMR proteins have been identified based on their homology to E. coli MMR proteins. These include human homologs of MutS and MutL. Although E. coli MutS and MutL proteins are homodimers, human MutS and MutL homologs are heterodimers. The role of hemimethylated dGATC sites as a signal for strand discrimination is not conserved from E. coli to human. Human MMR is presumed to be nick-directed in vivo, and is thought to discriminate daughter and template strands using a strand-specific nick.

Genes:
* SCLO_1013560: NAD-dependent DNA ligase [K01972; EC 6.5.1.2]
* SCLO_1006790: DNA polymerase III subunit alpha [K02337; EC 2.7.7.7]
* SCLO_1023700: DNA polymerase III beta subunit [K02338; EC 2.7.7.7]
* SCLO_1018060: DNA polymerase III chi subunit [K02339; EC 2.7.7.7]
* SCLO_1022300: DNA polymerase III subunit delta [K02340; EC 2.7.7.7]
* SCLO_1007270: DNA polymerase III subunit delta' [K02341; EC 2.7.7.7]
* SCLO_1022030: DNA polymerase III subunit epsilon [K02342; EC 2.7.7.7]
* SCLO_1006050: DNA polymerase III gamma and tau subunit [K02343; EC 2.7.7.7]
* SCLO_1012880: hypothetical protein [K02344; EC 2.7.7.7]
* SCLO_1026800: exodeoxyribonuclease 7 large subunit [K03601; EC 3.1.11.6]
* SCLO_1007550: DNA helicase II [K03657; EC 5.6.2.4]
* SCLO_4000660: DNA helicase II [K03657; EC 5.6.2.4]
* SCLO_1014290: DNA methyltransferase [K06223; EC 2.1.1.72]
* SCLO_1027320: DNA methyltransferase [K06223; EC 2.1.1.72]
